Oxidative phosphorylation - Amycolatopsis mongoliensis
KEGG pathway amog00190
Organism: Amycolatopsis mongoliensis (Prokaryotes > Bacteria > Actinomycetota > Amycolatopsis)
The steps and any description are KEGG's general ones. This genome's genes are matched to them by orthology.
Class: Metabolism > Energy metabolism

[Reactions]
- Succinate + Quinone => Fumarate + Hydroquinone. Quinone + Succinate <=> Hydroquinone + Fumarate (R02164, EC 1.3.5.1). Catalysed by succinate dehydrogenase flavoprotein subunit: sdhA (QRX60_07065), QRX60_25470, QRX60_42350; succinate dehydrogenase iron-sulfur subunit: QRX60_07070, QRX60_25475, QRX60_42345; succinate dehydrogenase cytochrome b subunit: sdhC (QRX60_07055), QRX60_42355; succinate dehydrogenase membrane anchor subunit: QRX60_07060.
- Ubiquinone + NADH + H+ => Ubiquinol + NAD+. Ubiquinone + NADH + H+ + 4 H+ <=> Ubiquinol + NAD+ + 4 H+ (R11945, EC 7.1.1.2). Catalysed by NADH-quinone oxidoreductase subunit A: QRX60_08655; NADH-quinone oxidoreductase subunit B: QRX60_08650; NADH-quinone oxidoreductase subunit C: QRX60_08645; NADH-quinone oxidoreductase subunit D: QRX60_08640; NADH-quinone oxidoreductase subunit E: nuoE (QRX60_08635); NADH-quinone oxidoreductase subunit F: nuoF (QRX60_08630), QRX60_37235; NADH-quinone oxidoreductase subunit G: QRX60_08625; NADH-quinone oxidoreductase subunit H: nuoH (QRX60_08620); NADH-quinone oxidoreductase subunit I: nuoI (QRX60_08615); NADH-quinone oxidoreductase subunit J: QRX60_08610; NADH-quinone oxidoreductase subunit K: nuoK (QRX60_08605); NADH-quinone oxidoreductase subunit L: nuoL (QRX60_08600); NADH-quinone oxidoreductase subunit M: QRX60_08595; NADH-quinone oxidoreductase subunit N: nuoN (QRX60_08590).

[Other genes on the map]
- QRX60_18555: NAD(P)/FAD-dependent oxidoreductase [K03885; EC 1.6.5.9]
- QRX60_22615: NAD(P)/FAD-dependent oxidoreductase [K03885; EC 1.6.5.9]
- QRX60_40335: NAD(P)/FAD-dependent oxidoreductase [K03885; EC 1.6.5.9]
- QRX60_24750: ubiquinol-cytochrome c reductase iron-sulfur subunit [K03890; EC 7.1.1.8]
- QRX60_24755: cytochrome bc complex cytochrome b subunit [K03891; EC 7.1.1.8]
- QRX60_24745: c-type cytochrome [K03889; EC 7.1.1.8]
- QRX60_27960: heme o synthase [K02257; EC 2.5.1.141]
- QRX60_24710: cytochrome c oxidase subunit 4 [K27109; EC 7.1.1.9]
- QRX60_24740: heme-copper oxidase subunit III [K02276; EC 7.1.1.9]
- ctaD (QRX60_20830): cytochrome c oxidase subunit I [K02274; EC 7.1.1.9]
- ctaD (QRX60_30995): cytochrome c oxidase subunit I [K02274; EC 7.1.1.9]
- ctaD (QRX60_40260): cytochrome c oxidase subunit I [K02274; EC 7.1.1.9]
- QRX60_24705: cytochrome c oxidase subunit II [K02275; EC 7.1.1.9]
- QRX60_28015: COX15/CtaA family protein [K02259; EC 1.17.99.9]
- QRX60_06025: cytochrome ubiquinol oxidase subunit I [K00425; EC 7.1.1.7]
- QRX60_10630: cytochrome ubiquinol oxidase subunit I [K00425; EC 7.1.1.7]
- QRX60_41315: cytochrome ubiquinol oxidase subunit I [K00425; EC 7.1.1.7]
- cydB (QRX60_10625): cytochrome d ubiquinol oxidase subunit II [K00426; EC 7.1.1.7]
- cydB (QRX60_41320): cytochrome d ubiquinol oxidase subunit II [K00426; EC 7.1.1.7]
- atpA (QRX60_20580): F0F1 ATP synthase subunit alpha [K02111; EC 7.1.2.2, 7.2.2.1]
- atpD (QRX60_20590): F0F1 ATP synthase subunit beta [K02112; EC 7.1.2.2, 7.2.2.1]
- QRX60_20585: F0F1 ATP synthase subunit gamma [K02115]
- QRX60_20575: F0F1 ATP synthase subunit delta [K02113]
- QRX60_20595: F0F1 ATP synthase subunit epsilon [K02114]
- atpB (QRX60_20560): F0F1 ATP synthase subunit A [K02108]
- QRX60_20570: F0F1 ATP synthase subunit B [K02109]
- QRX60_20565: ATP F0F1 synthase subunit C [K02110]
- QRX60_42610: ATP F0F1 synthase subunit C [K02110]
- QRX60_41755: V-type ATP synthase subunit A [K02117; EC 7.1.2.2, 7.2.2.1]
- QRX60_41760: V-type ATP synthase subunit B [K02118]
- QRX60_41765: V-type ATP synthase subunit D [K02120]
- QRX60_41735: V-type ATPase 116kDa subunit family protein [K02123]
- QRX60_41740: ATP synthase subunit C [K02124]
- QRX60_14615: inorganic diphosphatase [K01507; EC 3.6.1.1]
- QRX60_02050: RNA degradosome polyphosphate kinase [K00937; EC 2.7.4.1]
- ppk2 (QRX60_41410): polyphosphate kinase 2 [K22468; EC 2.7.4.34]

[Modules complete in this genome]
- NADH:quinone oxidoreductase, prokaryotes (M00144)
- Succinate dehydrogenase, prokaryotes (M00149)
- Cytochrome bc1 complex respiratory unit (M00151)
- Cytochrome c oxidase, prokaryotes (M00155)
- F-type ATPase, prokaryotes and chloroplasts (M00157)
